DNA replication - Serratia quinivorans
KEGG pathway squ03030
Organism: Serratia quinivorans (Prokaryotes > Bacteria > Enterobacteria > Serratia)
Genes are placed on KEGG's reference pathway by orthology. The organism may not use every step.
Only part of this genome's gene assignments is listed here.
Class: Genetic Information Processing > Replication and repair

A complex network of interacting proteins and enzymes is required for DNA replication. Generally, DNA replication follows a multistep enzymatic pathway. At the DNA replication fork, a DNA helicase (DnaB or MCM complex) precedes the DNA synthetic machinery and unwinds the duplex parental DNA in cooperation with the SSB or RPA. On the leading strand, replication occurs continuously in a 5 to 3 direction, whereas on the lagging strand, DNA replication occurs discontinuously by synthesis and joining of short Okazaki fragments. In prokaryotes, the leading strand replication apparatus consists of a DNA polymerase (pol III core), a sliding clamp (beta), and a clamp loader (gamma delta complex). The DNA primase (DnaG) is needed to form RNA primers. Normally, during replication of the lagging-strand DNA template, an RNA primer is removed either by an RNase H or by the 5 to 3 exonuclease activity of DNA pol I, and the DNA ligase joins the Okazaki fragments. In eukaryotes, three DNA polymerases (alpha, delta, and epsilon) have been identified. DNA primase forms a permanent complex with DNA polymerase alpha. PCNA and RFC function as a clamp and a clamp loader. FEN 1 and RNase H1 remove the RNA from the Okazaki fragments and DNA ligase I joins the DNA.

Genes:
* ligB (E4343_16530): NAD-dependent DNA ligase LigB [K01972; EC 6.5.1.2]
* ligA (E4343_23480): NAD-dependent DNA ligase LigA [K01972; EC 6.5.1.2]
* E4343_18540: replicative DNA helicase DnaB [K02314; EC 5.6.2.3]
* E4343_22085: replicative DNA helicase [K02314; EC 5.6.2.3]
* dnaG (E4343_19290): DNA primase [K02316; EC 2.7.7.101]
* polA (E4343_16410): DNA polymerase I [K02335; EC 2.7.7.7]
* dnaE (E4343_21555): DNA polymerase III subunit alpha [K02337; EC 2.7.7.7]
* dnaN (E4343_16105): DNA polymerase III subunit beta [K02338; EC 2.7.7.7]
* E4343_13855: DNA polymerase III subunit chi [K02339; EC 2.7.7.7]
* holA (E4343_10270): DNA polymerase III subunit delta [K02340; EC 2.7.7.7]
* holB (E4343_06595): DNA polymerase III subunit delta' [K02341; EC 2.7.7.7]
* dnaQ (E4343_11940): DNA polymerase III subunit epsilon [K02342; EC 2.7.7.7]
* E4343_10770: DNA polymerase III subunit gamma/tau [K02343; EC 2.7.7.7]
* E4343_13390: DNA polymerase III subunit psi [K02344; EC 2.7.7.7]
* E4343_06440: DNA polymerase III subunit theta [K02345; EC 2.7.7.7]
* E4343_24730: DNA polymerase II [K02345; EC 2.7.7.7]
* rnhA (E4343_11945): ribonuclease HI [K03469; EC 3.1.26.4]
* rnhB (E4343_21550): ribonuclease HII [K03470; EC 3.1.26.4]
